Lysine metabolism in Lachnospiraceae nov ERR1022386
Subsystem of AGORA2 Lachnospiraceae nov ERR1022386, a genome-scale metabolic model of Lachnospiraceae nov ERR1022386, version 2.01. It holds 6 reactions and 9 genes.
Reactions are grouped by the subsystem they have in other AGORA2 strains.

1. N-acetyl-L,L-diaminopimelate deacetylase (DAPDA), EC 3.5.1.47
   Water + N6-Acetyl-LL-2,6-diaminoheptanedioate <=> LL-2,6-Diaminoheptanedioate + Acetate  (cytoplasm)
   Genes: ERR1022386.contigs.RAST.CDS.3342 or ERR1022386.contigs.RAST.CDS.1690 or ERR1022386.contigs.RAST.CDS.798 or ERR1022386.contigs.RAST.CDS.2342

2. L,L-diaminopimelate aminotransferase (26DAPLLAT), EC 2.6.1.83
   LL-2,6-Diaminoheptanedioate + 2-Oxoglutarate <=> L-glutamate + Water + proton + 2,3,4,5-Tetrahydrodipicolinate  (cytoplasm)
   Genes: ERR1022386.contigs.RAST.CDS.1940

3. diaminopimelate epimerase (DAPE), EC 5.1.1.7
   LL-2,6-Diaminoheptanedioate <=> meso-2,6-Diaminoheptanedioate  (cytoplasm)
   Genes: ERR1022386.contigs.RAST.CDS.97

4. diaminopimelate decarboxylase (DAPDC), EC 4.1.1.20
   meso-2,6-Diaminoheptanedioate + proton => Carbon dioxide + L-lysine  (cytoplasm)
   Genes: ERR1022386.contigs.RAST.CDS.2891

5. lysine decarboxylase (LYSDC), EC 4.1.1.18
   proton + L-lysine => 1,5-Diaminopentane + Carbon dioxide  (cytoplasm)
   Genes: ERR1022386.contigs.RAST.CDS.815 or ERR1022386.contigs.RAST.CDS.2744

6. L-2-Amino-6-oxopimelate conversion to 2,3,4,5-Tetrahydrodipicolinate (spontaneous) (L2A6ODs)
   L-2-Amino-6-oxopimelate => Water + proton + 2,3,4,5-Tetrahydrodipicolinate  (cytoplasm)